L-histidine biosynthesis in Lederbergia lenta

Class: Amino-acid biosynthesis. Proteins placed by automatic annotation (unreviewed entries).

Sub-pathway: L-histidine from 5-phospho-alpha-D-ribose 1-diphosphate
Step 1 of 9: ATP phosphoribosyltransferase (EC 2.4.2.17). Genes: hisG (NCTC4824_01217, A0A2X4Z0A3)
  1-(5-phospho-beta-D-ribosyl)-ATP + diphosphate = 5-phospho-alpha-D-ribose 1-diphosphate + ATP [RHEA:18473]
Step 3 of 9: phosphoribosyl-AMP cyclohydrolase (EC 3.5.4.19); phosphoribosyl-ATP diphosphatase (EC 3.6.1.31). Genes: hisE (NCTC4824_01223, A0A2X4VUN9)
  1-(5-phospho-beta-D-ribosyl)-5'-AMP + H2O = 1-(5-phospho-beta-D-ribosyl)-5-[(5-phospho-beta-D-ribosylamino)methylideneamino]imidazole-4-carboxamide [RHEA:20049]
  1-(5-phospho-beta-D-ribosyl)-ATP + H2O = 1-(5-phospho-beta-D-ribosyl)-5'-AMP + diphosphate + H(+) [RHEA:22828]
Step 4 of 9: 1-(5-phosphoribosyl)-5-[(5-phosphoribosylamino)methylideneamino]imidazole-4-carboxamide isomerase (EC 5.3.1.16). Genes: hisA (NCTC4824_01221, A0A2X4YQX2)
  1-(5-phospho-beta-D-ribosyl)-5-[(5-phospho-beta-D-ribosylamino)methylideneamino]imidazole-4-carboxamide = 5-[(5-phospho-1-deoxy-D-ribulos-1-ylimino)methylamino]-1-(5-phospho-beta-D-ribosyl)imidazole-4-carboxamide [RHEA:15469]
Step 5 of 9: imidazole glycerol-phosphate synthase (EC 4.3.2.10). Genes: hisF (NCTC4824_01222, A0A2X4W1Y4)
  5-[(5-phospho-1-deoxy-D-ribulos-1-ylimino)methylamino]-1-(5-phospho-beta-D-ribosyl)imidazole-4-carboxamide + L-glutamine = D-erythro-1-(imidazol-4-yl)glycerol 3-phosphate + 5-amino-1-(5-phospho-beta-D-ribosyl)imidazole-4-carboxamide + L-glutamate + H(+) [RHEA:24793]
Step 6 of 9: imidazoleglycerol-phosphate dehydratase (EC 4.2.1.19). Genes: hisB (NCTC4824_01220, A0A2X4W525)
  D-erythro-1-(imidazol-4-yl)glycerol 3-phosphate = 3-(imidazol-4-yl)-2-oxopropyl phosphate + H2O [RHEA:11040]
Step 7 of 9: histidinol-phosphate transaminase (EC 2.6.1.9). Genes: hisC_2 (NCTC4824_01995, A0A2X4VX99)
  L-histidinol phosphate + 2-oxoglutarate = 3-(imidazol-4-yl)-2-oxopropyl phosphate + L-glutamate [RHEA:23744]
Step 8 of 9: histidinol-phosphatase (EC 3.1.3.15). Genes: hisK (NCTC4824_00858, A0A2X4YYF9)
  L-histidinol phosphate + H2O = L-histidinol + phosphate [RHEA:14465]
Step 9 of 9: histidinol dehydrogenase (EC 1.1.1.23). Genes: hisD (NCTC4824_01218, A0A2X4VPD6)
  L-histidinol + 2 NAD(+) + H2O = L-histidine + 2 NADH + 3 H(+) [RHEA:20641]

Not placed at a step:
Other members. Genes: hisZ (NCTC4824_01216, A0A2X4W516)
